Reactions with no subsystem in Duganella sacchari Sac 22
Subsystem of EMBL GEMs Duganella sacchari Sac 22, a genome-scale metabolic model of Duganella sacchari Sac 22. It holds 20 reactions and 14 genes.

1. Alcohol dehydrogenase (propanol), EC 1.1.1.202
   NAD+ + 1-Propanol <-> H+ + NADH + Propanal  (cytosol)
   Genes: WP_072782992.1

2. Arsenate reductase (thioredoxin), EC 1.20.4.4
   Arsenate + Reduced thioredoxin -> Arsenite + H2O + Oxidized thioredoxin  (cytosol)
   Genes: WP_072783216.1

3. Cysteine lyase (nadph)
   L-Cysteine + H+ + NADPH -> L-Alanine + Hydrogen sulfide + NADP+  (cytosol)
   Genes: WP_072789909.1

4. Biomass reaction
   0.000215957 10-Formyltetrahydrofolate + 0.497466 L-Alanine + 0.000215957 S-Adenosyl-L-methionine + 0.286451 L-Arginine + 0.233442 L-Asparagine + 0.233442 L-Aspartate + 52.4155 ATP + 0.00504062 Calcium + 0.00504062 Chloride + 0.000557809 CoA + 9.68419e-05 Co2+ + 0.129292 CTP + 0.000686609 Cu2+ + 0.0886878 L-Cysteine + 0.0253397 DATP + 0.0261638 DCTP + 0.0261638 DGTP + 0.0253397 DTTP + 0.000215957 FAD + 0.00650293 Fe2+ + 0.00756142 Fe3+ + 0.254849 L-Glutamine + 0.254849 L-Glutamate + 0.59329 Glycine + 0.208303 GTP + 47.0666 H2O + 0.0917461 L-Histidine + 0.281354 L-Isoleucine + 0.189029 Potassium + 0.436303 L-Leucine + 0.332324 L-Lysine + 0.148832 L-Methionine + 0.00840103 Magnesium + 0.000215957 5,10-Methylenetetrahydrofolate + 0.000669178 Mn2+ + 9.68419e-05 Menaquinol 8 + 0.00177318 NAD+ + 0.000432883 NADP+ + 0.179414 L-Phenylalanine + 0.214074 L-Proline + 0.000215957 Pyridoxal 5'-phosphate + 0.000215957 Riboflavin + 0.208977 L-Serine + 0.004201 Sulfate + 0.000215957 5,6,7,8-Tetrahydrofolate + 0.000215957 Thiamine diphosphate + 0.245675 L-Threonine + 0.0550478 L-Tryptophan + 0.133541 L-Tyrosine + 0.0968419 Undecaprenyl-diphospho-N-acetylmuramoyl-(N-acetylglucosamine)-L-ala-D-glu-meso-2,6-diaminopimeloyl-D-ala-D-ala + 0.139553 UTP + 0.409798 L-Valine + 0.000330231 Zinc -> 52.2462 ADP + 52.2462 H+ + 52.242 Phosphate + 0.749462 Diphosphate  (cytosol)

5. CYSS2, EC 2.5.1.47
   O-Acetyl-L-serine + Thiosulfate -> Acetate + S-Sulfo-L-cysteine  (cytosol)
   Genes: WP_072787322.1

6. 3 hydroxyacyl CoA dehydratase  3 hydroxydodecanoyl CoA
   (S)-3-Hydroxydodecanoyl-CoA <-> H2O + Trans Dodec 2 enoyl CoA  (cytosol)
   Genes: WP_072785003.1

7. Glutaredoxin reductase, EC 1.8.4.2
   Glutaredoxin (oxidized) + 2 Reduced glutathione -> Glutaredoxin (reduced) + Oxidized glutathione  (cytosol)
   Genes: WP_072783240.1 or WP_072788117.1

8. 3 hydroxyacyl CoA dehydrogenase  acetoacetyl CoA
   Acetoacetyl-CoA + H+ + NADH <-> NAD+ + S 3 Hydroxybutyryl CoA  (cytosol)
   Genes: WP_072786918.1

9. 3 hydroxyacyl CoA dehydratase  3 hydroxybutanoyl CoA
   S 3 Hydroxybutyryl CoA <-> Crotonoyl-CoA + H2O  (cytosol)
   Genes: WP_072785003.1

10. 3-ketoacyl-CoA thiolase, EC 2.3.1.9
   3-Oxohexanoyl-CoA + CoA -> Acetyl-CoA + Butanoyl-CoA  (cytosol)
   Genes: WP_072783228.1 or WP_072788336.1

11. Hydroxymethylglutaryl CoA synthase (ir), EC 2.3.3.10
   Acetoacetyl-CoA + Acetyl-CoA + H2O -> CoA + H+ + Hydroxymethylglutaryl CoA  (cytosol)

12. 3-ketoacyl-CoA thiolase, EC 2.3.1.9
   3-Oxooctanoyl-CoA + CoA -> Acetyl-CoA + Hexanoyl-CoA (n-C6:0CoA)  (cytosol)
   Genes: WP_072788336.1

13. 3-ketoacyl-CoA thiolase, EC 2.3.1.9
   3-Oxodecanoyl-CoA + CoA -> Acetyl-CoA + Octanoyl-CoA (n-C8:0CoA)  (cytosol)
   Genes: WP_072788336.1

14. 3-ketoacyl-CoA thiolase, EC 2.3.1.9
   3-Oxododecanoyl-CoA + CoA -> Acetyl-CoA + Decanoyl-CoA (n-C10:0CoA)  (cytosol)
   Genes: WP_072788336.1

15. 3-ketoacyl-CoA thiolase, EC 2.3.1.9
   3-Oxotetradecanoyl-CoA + CoA -> Acetyl-CoA + Dodecanoyl-CoA (n-C12:0CoA)  (cytosol)
   Genes: WP_072788336.1

16. 3-ketoacyl-CoA thiolase, EC 2.3.1.9
   3-Oxohexadecanoyl-CoA + CoA -> Acetyl-CoA + Tetradecanoyl-CoA (n-C14:0CoA)  (cytosol)
   Genes: WP_072788336.1

17. OP4ENH3, EC 4.2.1.80
   H2O + 2-Oxopent-4-enoate -> 4-Hydroxy-2-oxopentanoate  (cytosol)
   Genes: WP_072788560.1

18. HOPNTAL3, EC 4.1.3.39
   4-Hydroxy-2-oxopentanoate -> Acetaldehyde + Pyruvate  (cytosol)
   Genes: WP_072788488.1

19. Phosphoglycerate mutase, EC 5.4.2.12
   3-Phospho-D-glycerate <-> D-Glycerate 2-phosphate  (cytosol)
   Genes: WP_072788988.1

20. Succinyldiaminopimelate transaminase, EC 2.6.1.17
   L-Glutamate + N-Succinyl-2-L-amino-6-oxoheptanedioate -> 2-Oxoglutarate + N-Succinyl-LL-2,6-diaminoheptanedioate  (cytosol)
   Genes: WP_072785563.1

Genes: WP_072782992.1, WP_072783216.1, WP_072789909.1, WP_072787322.1, WP_072785003.1, WP_072783240.1, WP_072788117.1, WP_072786918.1, WP_072788488.1, WP_072783228.1, WP_072788336.1, WP_072788560.1, WP_072788988.1, WP_072785563.1